L-arginine biosynthesis in Pannonibacter tanglangensis

Class: Amino-acid biosynthesis. Proteins placed by automatic annotation (unreviewed entries).

Sub-pathway: N(2)-acetyl-L-ornithine from L-glutamate
Step 1 of 4: amino-acid N-acetyltransferase (EC 2.3.1.1); glutamate N-acetyltransferase (EC 2.3.1.35). Genes: argJ (GWI72_19760, A0A7X5F6B0)
  L-glutamate + acetyl-CoA = N-acetyl-L-glutamate + CoA + H(+) [RHEA:24292]
  N(2)-acetyl-L-ornithine + L-glutamate = N-acetyl-L-glutamate + L-ornithine [RHEA:15349]
Step 2 of 4: acetylglutamate kinase (EC 2.7.2.8). Genes: argB (GWI72_12910, A0A7X5JA81)
  N-acetyl-L-glutamate + ATP = N-acetyl-L-glutamyl 5-phosphate + ADP [RHEA:14629]
Step 3 of 4: N-acetyl-gamma-glutamyl-phosphate reductase (EC 1.2.1.38). Genes: argC (GWI72_18415, A0A7X5F5R8)
  N-acetyl-L-glutamate 5-semialdehyde + phosphate + NADP(+) = N-acetyl-L-glutamyl 5-phosphate + NADPH + H(+) [RHEA:21588]
Step 4 of 4: acetylornithine transaminase (EC 2.6.1.11). Genes: argD (GWI72_11190, A0A7X5F305)
  N(2)-acetyl-L-ornithine + 2-oxoglutarate = N-acetyl-L-glutamate 5-semialdehyde + L-glutamate [RHEA:18049]

Sub-pathway: carbamoyl phosphate from bicarbonate
Step 1 of 1: carbamoyl-phosphate synthase (glutamine-hydrolyzing) (EC 6.3.5.5). Genes: carA (GWI72_02240, A0A7X5J7S4)
  hydrogencarbonate + L-glutamine + 2 ATP + H2O = carbamoyl phosphate + L-glutamate + 2 ADP + phosphate + 2 H(+) [RHEA:18633]
  L-glutamine + H2O = L-glutamate + NH4(+) [RHEA:15889]
Step 1 of 1: carbamoyl-phosphate synthase (glutamine-hydrolyzing) (EC 6.3.5.5); carbamoyl-phosphate synthase (ammonia) (EC 6.3.4.16). Genes: carB (GWI72_02220, A0A7X5EZN2)
  hydrogencarbonate + L-glutamine + 2 ATP + H2O = carbamoyl phosphate + L-glutamate + 2 ADP + phosphate + 2 H(+) [RHEA:18633]
  hydrogencarbonate + NH4(+) + 2 ATP = carbamoyl phosphate + 2 ADP + phosphate + 2 H(+) [RHEA:18029]

Sub-pathway: L-arginine from L-ornithine and carbamoyl phosphate
Step 2 of 3: argininosuccinate synthase (EC 6.3.4.5). Genes: argG (GWI72_18905, A0A7X5JBE9)
  L-citrulline + L-aspartate + ATP = 2-(N(omega)-L-arginino)succinate + AMP + diphosphate + H(+) [RHEA:10932]
Step 3 of 3: argininosuccinate lyase (EC 4.3.2.1). Genes: argH (GWI72_18280, A0A7X5JAN6)
  2-(N(omega)-L-arginino)succinate = fumarate + L-arginine [RHEA:24020]
